Photosystem I in Beggiatoa leptomitoformis D-402

Genome GCF_001305575.3 (Gammaproteobacteria); 2 of 17 orthologous groups present.

- Ycf3, Photosystem I assembly protein Ycf3, contains TPR repeats (COG5713): AL038_RS13595 (WP_062153681.1, 1603 aa), AL038_RS17070 (WP_062154883.1, 717 aa)
- Ycf37, Photosystem I assembly protein Ycf37, contains TPR repeats (COG5714): AL038_RS13595 (WP_062153681.1, 1603 aa), AL038_RS16085 (WP_062154545.1, 593 aa)
Not found in this genome: PsaA (COG5701), PsaB (COG5702), PsaC (COG5703), PsaD (COG5704), PsaE (COG5705), PsaF (COG5706), PsaI (COG5707), PsaJ (COG5708), PsaK (COG5709), PsaL (COG5710), PsaM (COG5711), Ycf4 (COG5712), Ycf33 (COG5715), LHCA5 (COG5743), PsaX (COG5745)
